Target: LILRB1
Organism: Homo sapiens
Evidence: text mining, prediction, high-throughput screens or automatic expansion of pathway diagrams; not curated as such by hand
Identifier: Q8NHL6
Protein name: Leukocyte immunoglobulin-like receptor subfamily B member 1

Text-mined or predicted regulation:
1. HOXD10 (Homeobox protein Hox-D10) induces transcription of LILRB1 [ExTRI; PMID 18922890]
2. JUND (Transcription factor JunD) induces transcription of LILRB1 [ENCODE-distal, ExTRI; PMID 24038602]
3. MYC (Myc proto-oncogene protein) induces transcription of LILRB1 [ExTRI; PMID 20978205]
4. Transcription factors without a cited paper, each regulates transcription of LILRB1: ATF2, ATF4, FOXJ2, HINFP, PAX6, REST, TEAD2, ZNF197 [ReMap, DoRothEA confidence D]; BATF [ENCODE-proximal]; BCL3, CTCF, NFKB1, POU2F2, RAD21, SIX5, SRF, TCF12, USF1, USF2 [ENCODE-distal]; E2F1, EGR1 [PAZAR, DoRothEA confidence D]; SPI1 [ENCODE-distal, ENCODE-proximal]